Organism: Schrenkiella parvula
Source: MapMan bin assignment (PLAZA 5.0)

Genes assigned to this bin (1):
- Sp3g04370

MapMan bin: Protein homeostasis > ubiquitin-proteasome system > 26S proteasome > 19S regulatory particle > ATPase components > regulatory component RPT5
Identifier: 19.2.5.2.1.5
Parent bin: Protein homeostasis > ubiquitin-proteasome system > 26S proteasome > 19S regulatory particle > ATPase components
